A KEGG organism pathway
Organism: Penicillium rubens (Eukaryotes > Fungi > Ascomycetes > Eurotiomycetes)
The steps and any description are KEGG's general ones. This genome's genes are matched to them by orthology.

## Reactions
Phosphatidylcholine <=> Arachidonate. Phosphatidylcholine + H2O <=> 1-Acyl-sn-glycero-3-phosphocholine + Arachidonate (R01317, EC 3.1.1.4). Catalysed by TAG lipase / steryl ester hydrolase / phospholipase A2 / LPA acyltransferase: N7525_010986; cytosolic phospholipase A2: N7525_009801.
Prostaglandin E2 => Prostaglandin F2alpha. Prostaglandin F2alpha + NADP+ <=> Prostaglandin E2 + NADPH + H+ (R02581, EC 1.1.1.184, 1.1.1.189). Catalysed by carbonyl reductase 1: N7525_005416.
Leukotriene A4 => Leukotriene B4. Leukotriene A4 + H2O <=> Leukotriene B4 (R03057, EC 3.3.2.6). Catalysed by leukotriene-A4 hydrolase: N7525_003620.

The pathway described above: Arachidonic acid metabolism - Penicillium rubens
KEGG pathway pcs00590
Class: Metabolism > Lipid metabolism
